Ommochrome biosynthesis in Anopheles sinensis

Class: Pigment biosynthesis. Proteins placed by automatic annotation (unreviewed entries).

Member: tryptophan 2,3-dioxygenase (EC 1.13.11.11). Genes: ASIC008094 (A0A084VRJ5)
  L-tryptophan + O2 = N-formyl-L-kynurenine [RHEA:24536]
